Bacterial chemotaxis - Kineobactrum salinum
KEGG pathway kim02030
Organism: Kineobactrum salinum (Prokaryotes > Bacteria > other Gammaproteobacteria > Kineobactrum)
Genes are placed on KEGG's reference pathway by orthology. The organism may not use every step.
Class: Cellular Processes > Cell motility

Interactions and regulation (reference wiring, genes placed by orthology)
* G3T16_01675 [cheR] activates and inhibits G3T16_01665 [tsr] and G3T16_03075 [aer] by methylation.
* G3T16_03075 [aer] activates G3T16_01685 [cheW].
* G3T16_01665 [tsr] activates G3T16_01685 [cheW].
* G3T16_01670 [cheB] activates and inhibits G3T16_01665 [tsr] and G3T16_03075 [aer] by demethylation.
* cheZ inhibits cheY by dephosphorylation.
* cheY acts indirectly on the complex of fliN + fliM + fliG.
* The complex of fliN + fliM + fliG acts indirectly on the complex of motA/G3T16_01755 [motA] + G3T16_01760 [motB].
* fliN inhibits cheY by dephosphorylation.
* Serine activates G3T16_01665 [tsr].

Genes
* G3T16_01665: HAMP domain-containing protein [K05874]
* G3T16_03075: PAS domain-containing protein [K03776]
* G3T16_01685: chemotaxis protein CheW [K03408]
* cheY (G3T16_01660): chemotaxis protein CheY [K03413]
* cheZ (G3T16_01655): protein phosphatase CheZ [K03414]
* G3T16_01670: chemotaxis response regulator protein-glutamate methylesterase [K03412; EC 3.1.1.61, 3.5.1.44]
* G3T16_01675: chemotaxis protein CheR [K00575; EC 2.1.1.80]
* fliG (G3T16_01780): flagellar motor switch protein FliG [K02410]
* fliM (G3T16_01815): flagellar motor switch protein FliM [K02416]
* fliN (G3T16_01820): flagellar motor switch protein FliN [K02417]
* motA (G3T16_01700): flagellar motor stator protein MotA [K02556]
* G3T16_01755: chemotaxis protein MotA [K02556]
* G3T16_01760: OmpA family protein [K02557]
